AGORA2 Silanimonas lenta DSM 16282: Lipopolysaccharide biosynthesis
Organism: Silanimonas lenta DSM 16282
30 reactions and 12 genes.

1. 3-deoxy-D-manno-octulosonic-acid 8-phosphate synthease, reversible (KDOPSr), EC 2.5.1.55
   D-Arabinose 5-phosphate + H2O + Phosphoenolpyruvate ⇌ 3-Deoxy-D-manno-octulosonate 8-phosphate + phosphate  (cytosol)
   Genes: g.207277.CDS.1436

2. 3-deoxy-manno-octulosonate-8-phosphatase (KDOPP), EC 3.1.3.45
   H2O + 3-Deoxy-D-manno-octulosonate 8-phosphate → 3-Deoxy-D-manno-2-octulosonate + phosphate  (cytosol)
   Genes: g.207277.CDS.2320

3. 3-deoxy-manno-octulosonate cytidylyltransferase (KDOCT2), EC 2.7.7.38
   CTP + 3-Deoxy-D-manno-2-octulosonate → CMP-3-deoxy-D-manno-octulosonate + Diphosphate  (cytosol)
   Genes: g.207277.CDS.1213 or g.207277.CDS.1653

4. 3-deoxy-D-manno-octulosonic acid transferase (CDOSKT), EC 2.4.99.13
   CMP-3-deoxy-D-manno-octulosonate + KDO-lipid IV(A) ⇌ CMP + H+ + KDO(2)-lipid IV(A)  (cytosol)

5. Endotoxin Synthesis (lauroyl transferase) (EDTXS1), EC 2.3.1.-
   Dodecanoyl-ACP (n-C12:0ACP) + KDO(2)-lipid IV(A) → acyl carrier protein + KDO(2)-lipid IV(A) with laurate  (cytosol)
   Genes: g.207277.CDS.2084 or g.207277.CDS.2153

6. Endotoxin Synthesis (myristoyl transferase) (EDTXS2), EC 2.3.1.-
   KDO(2)-lipid IV(A) with laurate + Myristoyl-ACP (n-C14:0ACP) → acyl carrier protein + KDO(2)-lipid (A)  (cytosol)

7. heptosyltransferase I (LPS core synthesis) (HEPT1), EC 2.4.1.-
   ADP-L-glycero-D-manno-heptose + KDO(2)-lipid (A) → ADP + H+ + heptosyl-kdo2-lipidA  (cytosol)

8. heptosyltransferase II (LPS core synthesis) (HEPT2), EC 2.4.1.-
   ADP-L-glycero-D-manno-heptose + heptosyl-kdo2-lipidA → ADP + H+ + heptosyl-heptosyl-kdo2-lipidA  (cytosol)
   Genes: g.207277.CDS.1606

9. LPS heptose kinase I (LPS core synthesis) (HEPK1), EC 2.7.1.166
   ATP + heptosyl-heptosyl-kdo2-lipidA → ADP + H+ + phospho-heptosyl-heptosyl-kdo2-lipidA  (cytosol)

10. heptosyltransferase III (LPS core synthesis) (HEPT3), EC 2.4.1.-
   ADP-L-glycero-D-manno-heptose + phospho-heptosyl-heptosyl-kdo2-lipidA → ADP + H+ + heptosyl-phospho-heptosyl-heptosyl-kdo2-lipidA  (cytosol)

11. LPS heptose kinase II (LPS core synthesis) (HEPK2), EC 2.7.1.167
   ATP + heptosyl-phospho-heptosyl-heptosyl-kdo2-lipidA → ADP + H+ + phospho-heptosyl-phospho-heptosyl-heptosyl-kdo2-lipidA  (cytosol)

12. 3-deoxy-D-manno-octulosonic acid transferase III (LPS core biosynthesis) (MOAT3C), EC 2.4.99.12
   CMP-3-deoxy-D-manno-octulosonate + phospho-heptosyl-phospho-heptosyl-heptosyl-kdo2-lipidA → CMP + H+ + kdo-phospho-heptosyl-phospho-heptosyl-heptosyl-kdo2-lipidA  (cytosol)

13. rhamnosyltransferase I (LPS core biosynthesis) (RHAT1), EC 2.4.1.-
   dTDP-L-rhamnose + kdo-phospho-heptosyl-phospho-heptosyl-heptosyl-kdo2-lipidA → dTDP + H+ + inner core oligosaccharide lipid A (E coli)  (cytosol)

14. glucosyltransferase I (LPS core synthesis) (GLCTR1), EC 2.4.1.-
   inner core oligosaccharide lipid A (E coli) + UDPglucose → glucosyl-inner core oligosaccharide lipid A + H+ + UDP  (cytosol)

15. galactosyltransferase I (LPS core synthesis) (GALT1), EC 2.4.1.-
   glucosyl-inner core oligosaccharide lipid A + UDPglucose → galactosyl-glucosyl-inner core oligosaccharide lipid A + H+ + UDP  (cytosol)

16. glucosyltransferase II (LPS core synthesis) (GLCTR2), EC 2.4.1.-
   galactosyl-glucosyl-inner core oligosaccharide lipid A + UDPglucose → glucosyl-galactosyl-glucosyl-inner core oligosaccharide lipid A + H+ + UDP  (cytosol)

17. glucosyltransferase III (LPS core synthesis) (GLCTR3), EC 2.4.1.-
   glucosyl-galactosyl-glucosyl-inner core oligosaccharide lipid A + UDPglucose → glucosyl-glucosyl-galactosyl-glucosyl-inner core oligosaccharide lipid A + H+ + UDP  (cytosol)

18. heptosyltransferase IV (LPS core synthesis) (HEPT4), EC 2.4.1.56
   ADP-L-glycero-D-manno-heptose + glucosyl-glucosyl-galactosyl-glucosyl-inner core oligosaccharide lipid A → ADP + core oligosaccharide lipid A + H+  (cytosol)

19. 3-deoxy-D-manno-octulosonic acid transferase (MOAT), EC 2.4.99.12
   CMP-3-deoxy-D-manno-octulosonate + 2,3,23-Tetrakis(beta-hydroxymyristoyl)-D-glucosaminyl-1,6-beta-D-glucosamine 1,4-bisphosphate → CMP + H+ + KDO-lipid IV(A)  (cytosol)

20. sedoheptulose 7-phosphate isomerase (reversible) (S7PIr), EC 5.3.1.-
   Sedoheptulose 7-phosphate ⇌ D-Glycero-D-manno-heptose 7-phosphate  (cytosol)

21. D-glycero-D-manno-heptose 7-phosphate kinase (GMHEPK), EC 2.7.1.167, 2.7.7.70
   ATP + D-Glycero-D-manno-heptose 7-phosphate → ADP + D-Glycero-D-manno-heptose 1,7-bisphosphate + H+  (cytosol)

22. D-glycero-D-manno-heptose 1,7-bisphosphate phosphatase (GMHEPPA), EC 3.1.3.82, 3.1.3.83
   D-Glycero-D-manno-heptose 1,7-bisphosphate + H2O → D-Glycero-D-manno-heptose 1-phosphate + phosphate  (cytosol)

23. D-glycero-D-manno-hepose 1-phosphate adenyltransferase (GMHEPAT), EC 2.7.1.167, 2.7.7.70
   ATP + D-Glycero-D-manno-heptose 1-phosphate + H+ → ADP-D-glycero-D-manno-heptose + Diphosphate  (cytosol)

24. ADP-D-glycero-D-manno-heptose epimerase (AGMHE), EC 5.1.3.20
   ADP-D-glycero-D-manno-heptose → ADP-L-glycero-D-manno-heptose  (cytosol)

25. dTDP-4-dehydrorhamnose reductase, reversible (TDPDRRr), EC 1.1.1.133
   dTDP-4-dehydro-6-deoxy-L-mannose(2-) + H+ + NADPH ⇌ dTDP-L-rhamnose + NADP+  (cytosol)
   Genes: g.207277.CDS.1553 or g.207277.CDS.1553

26. UDP-3-O-acetylglucosamine deacetylase (UHGADA), EC 3.5.1.108
   H2O + UDP-3-O-(3-hydroxytetradecanoyl)-N-acetylglucosamine → Acetate + UDP-3-O-(3-hydroxytetradecanoyl)-D-glucosamine  (cytosol)
   Genes: g.207277.CDS.1155

27. UDP-3-O-(3-hydroxymyristoyl)glucosamine acyltransferase (U23GAAT), EC 2.3.1.191
   (R)-3-Hydroxytetradecanoyl-[acyl-carrier protein] + UDP-3-O-(3-hydroxytetradecanoyl)-D-glucosamine → acyl carrier protein + H+ + UDP-2,3-bis(3-hydroxytetradecanoyl)glucosamine  (cytosol)
   Genes: g.207277.CDS.1370

28. Lipid A disaccaride synthase (LPADSS), EC 2.4.1.182
   2,3-Bis(3-hydroxytetradecanoyl)-beta-D-glucosaminyl 1-phosphate + UDP-2,3-bis(3-hydroxytetradecanoyl)glucosamine → H+ + Lipid A Disaccharide + UDP  (cytosol)
   Genes: g.207277.CDS.1886

29. Tetraacyldisaccharide 4kinase (TDSK), EC 2.7.1.130
   ATP + Lipid A Disaccharide → ADP + H+ + 2,3,23-Tetrakis(beta-hydroxymyristoyl)-D-glucosaminyl-1,6-beta-D-glucosamine 1,4-bisphosphate  (cytosol)
   Genes: g.207277.CDS.1440

30. UDP-sugar hydrolase (USHD), EC 3.6.1.45
   H2O + UDP-2,3-bis(3-hydroxytetradecanoyl)glucosamine → 2 H+ + 2,3-Bis(3-hydroxytetradecanoyl)-beta-D-glucosaminyl 1-phosphate + UMP  (cytosol)